Complex: Predicted complex AAGAB-AP1B1-AP1S1-AP2A1 and others
Organism: Homo sapiens
Complex Portal accession: CPX-20393

Components:
- AP2A2 (AP-2 complex subunit alpha-2, UniProt O94973)
- AP2A1 (AP-2 complex subunit alpha-1, UniProt O95782)
- EPS15 (Epidermal growth factor receptor substrate 15, UniProt P42566)
- AP2S1 (AP-2 complex subunit sigma, UniProt P53680)
- AP1S1 (AP-1 complex subunit sigma-1A, UniProt P61966)
- AP2B1 (AP-2 complex subunit beta, UniProt P63010)
- FCHO2 (F-BAR domain only protein 2, UniProt Q0JRZ9)
- AP1B1 (AP-1 complex subunit beta-1, UniProt Q10567)
- RALBP1 (RalA-binding protein 1, UniProt Q15311)
- ITSN1 (Intersectin-1, UniProt Q15811)
- AAGAB (Alpha- and gamma-adaptin-binding protein p34, UniProt Q6PD74)
- NECAP1 (Adaptin ear-binding coat-associated protein 1, UniProt Q8NC96)
- STON2 (Stonin-2, UniProt Q8WXE9)
- AP2M1 (AP-2 complex subunit mu, UniProt Q96CW1)
- CCDC32 (Coiled-coil domain-containing protein 32, UniProt Q9BV29)
- NECAP2 (Adaptin ear-binding coat-associated protein 2, UniProt Q9NVZ3)
- ITSN2 (Intersectin-2, UniProt Q9NZM3)
- CALCOCO1 (Calcium-binding and coiled-coil domain-containing protein 1, UniProt Q9P1Z2)
- EPS15L1 (Epidermal growth factor receptor substrate 15-like 1, UniProt Q9UBC2)

hu.MAP: huMAP3_08540.1
Evidence: machine learning method evidence used in automatic assertion (ECO:0008004)